Zymoseptoria_brevis_gca_000966595.ASM96659v1-M-810.5470989025257 (icakin/zt-temperature-prothioconazole): Pyrimidine metabolism
Organism: Zymoseptoria brevis
51 reactions and 18 genes.
The model file names no subsystems; reactions are grouped by the subsystem or pathway that their identifiers have in BiGG, VMH, KEGG or MetaCyc, so a group may be only a fragment of its pathway.

1. UMP:diphosphate phospho-D-ribosyltransferase (2.4.2.9)
   5-O-phosphonato-alpha-D-ribofuranosyl diphosphate(5-) + uracil -> diphosphate(3-) + UMP(2-)  (cytosol)
   Genes: KJX99159

2. Orotidine-5'-phosphate:diphosphate phospho-D-ribosyl-transferase (2.4.2.10)
   orotate + 5-O-phosphonato-alpha-D-ribofuranosyl diphosphate(5-) <-> orotidine 5'-phosphate(3-) + diphosphate(3-)  (cytosol)
   Genes: KJX95785

3. orotidine-5'-phosphate carboxy-lyase (UMP-forming) (4.1.1.23)
   H+ + orotidine 5'-phosphate(3-) -> CO2 + UMP(2-)  (cytosol)
   Genes: KJX95785

4. dUTP:uridine 5'-phosphotransferase (2.7.1.48)
   dUTP(4-) + uridine <-> dUDP(3-) + H+ + UMP(2-)  (cytosol)
   Genes: KJY02518

5. ATP:dUMP phosphotransferase (2.7.4.4|2.7.4.9)
   ATP(4-) + dUMP(2-) <-> ADP(3-) + dUDP(3-)  (cytosol)
   Genes: KJY02121

6. ATP:UDP phosphotransferase (2.7.4.6)
   ATP(4-) + UDP(3-) <-> ADP(3-) + UTP(4-)  (cytosol)
   Genes: KJX95170

7. ATP:CDP phosphotransferase (2.7.4.6)
   ATP(4-) + CDP(3-) <-> ADP(3-) + CTP(4-)  (cytosol)
   Genes: KJX95170

8. ATP:dTDP phosphotransferase (2.7.4.6)
   ATP(4-) + dTDP(3-) <-> ADP(3-) + dTTP(4-)  (cytosol)
   Genes: KJX95170

9. ATP:dUDP phosphotransferase (2.7.4.6)
   ATP(4-) + dUDP(3-) <-> ADP(3-) + dUTP(4-)  (cytosol)
   Genes: KJX95170

10. ATP:dCDP phosphotransferase (2.7.4.6)
   ATP(4-) + dCDP(3-) <-> ADP(3-) + dCTP(4-)  (cytosol)
   Genes: KJX95170

11. ATP:dTMP phosphotransferase (2.7.4.9|2.7.4.12)
   ATP(4-) + dTMP(2-) <-> ADP(3-) + dTDP(3-)  (cytosol)
   Genes: KJY02121

12. dTDP phosphohydrolase (3.6.1.5)
   dTDP(3-) + H2O -> dTMP(2-) + H+ + phosphate  (cytosol)
   Genes: KJX97824

13. dCTP:uridine 5'-phosphotransferase (2.7.1.48)
   dCTP(4-) + uridine -> dCDP(3-) + H+ + UMP(2-)  (cytosol)
   Genes: KJY02518

14. UMP/CMP kinase (2.7.4.14|2.7.4.4)
   ATP(4-) + UMP(2-) -> ADP(3-) + UDP(3-)  (cytosol)
   Genes: KJX95815

15. 2'-Deoxyuridine 5'-diphosphate:oxidized-thioredoxin 2'-oxidoreductase (1.17.4.1)
   reduced thioredoxin + UDP(3-) -> dUDP(3-) + H2O + oxidized thioredoxin  (cytosol)
   Genes: KJX99928

16. NADPH:oxidized-thioredoxin oxidoreductase (1.8.1.9)
   NADPH(4-) + oxidized thioredoxin + H+ -> NADP(3-) + reduced thioredoxin  (cytosol)
   Genes: KJY00192

17. 2'-Deoxycytidine diphosphate:oxidized-thioredoxin 2'-oxidoreductase (1.17.4.1)
   CDP(3-) + reduced thioredoxin -> dCDP(3-) + H2O + oxidized thioredoxin  (cytosol)
   Genes: KJX99928

18. UDP phosphohydrolase (3.6.1.5|3.6.1.6)
   H2O + UDP(3-) -> H+ + phosphate + UMP(2-)  (cytosol)
   Genes: KJX97824

19. dCTP:cytidine 5'-phosphotransferase (2.7.1.48)
   cytidine + dCTP(4-) -> CMP(2-) + dCDP(3-) + H+  (cytosol)
   Genes: KJY02518

20. ATP:CMP phosphotransferase (2.7.4.14|2.7.4.25)
   ATP(4-) + CMP(2-) -> ADP(3-) + CDP(3-)  (cytosol)
   Genes: KJX95815

21. CDP phosphohydrolase (3.6.1.5)
   CDP(3-) + H2O -> CMP(2-) + H+ + phosphate  (cytosol)
   Genes: KJX97824

22. cytidine-5'-monophosphate phosphohydrolase (3.1.3.5|3.1.3.91)
   CMP(2-) + H2O -> cytidine + phosphate  (cytosol)
   Genes: KJX94697

23. ATP:cytidine 5'-phosphotransferase (2.7.1.48)
   ATP(4-) + cytidine -> ADP(3-) + CMP(2-) + H+  (cytosol)
   Genes: KJY02518

24. GTP:cytidine 5'-phosphotransferase (2.7.1.48)
   cytidine + GTP(4-) -> CMP(2-) + GDP(3-) + H+  (cytosol)
   Genes: KJY02518

25. dATP:cytidine 5'-phosphotransferase (2.7.1.48)
   cytidine + dATP(4-) -> CMP(2-) + dADP(3-) + H+  (cytosol)
   Genes: KJY02518

26. ITP:cytidine 5'-phosphotransferase (2.7.1.48)
   cytidine + ITP(4-) -> CMP(2-) + H+ + IDP(3-)  (cytosol)
   Genes: KJY02518

27. UTP:cytidine 5'-phosphotransferase (2.7.1.48)
   cytidine + UTP(4-) -> CMP(2-) + H+ + UDP(3-)  (cytosol)
   Genes: KJY02518

28. dUTP:cytidine 5'-phosphotransferase (2.7.1.48)
   cytidine + dUTP(4-) -> CMP(2-) + dUDP(3-) + H+  (cytosol)
   Genes: KJY02518

29. dGTP:cytidine 5'-phosphotransferase (2.7.1.48)
   cytidine + dGTP(4-) -> CMP(2-) + dGDP(3-) + H+  (cytosol)
   Genes: KJY02518

30. dTTP:cytidine 5'-phosphotransferase (2.7.1.48)
   cytidine + dTTP(4-) -> CMP(2-) + dTDP(3-) + H+  (cytosol)
   Genes: KJY02518

31. Cytidine aminohydrolase (3.5.4.5)
   cytidine + H2O + H+ -> ammonium + uridine  (cytosol)
   Genes: KJX95260

32. dGTP:uridine 5'-phosphotransferase (2.7.1.48)
   dGTP(4-) + uridine -> dGDP(3-) + H+ + UMP(2-)  (cytosol)
   Genes: KJY02518

33. UTP:uridine 5'-phosphotransferase (2.7.1.48)
   uridine + UTP(4-) -> H+ + UDP(3-) + UMP(2-)  (cytosol)
   Genes: KJY02518

34. dTTP:uridine 5'-phosphotransferase (2.7.1.48)
   dTTP(4-) + uridine -> dTDP(3-) + H+ + UMP(2-)  (cytosol)
   Genes: KJY02518

35. ITP:uridine 5'-phosphotransferase (2.7.1.48)
   ITP(4-) + uridine -> H+ + IDP(3-) + UMP(2-)  (cytosol)
   Genes: KJY02518

36. dATP:uridine 5'-phosphotransferase (2.7.1.48)
   dATP(4-) + uridine -> dADP(3-) + H+ + UMP(2-)  (cytosol)
   Genes: KJY02518

37. ATP:uridine 5'-phosphotransferase (2.7.1.48)
   ATP(4-) + uridine -> ADP(3-) + H+ + UMP(2-)  (cytosol)
   Genes: KJY02518

38. GTP:uridine 5'-phosphotransferase (2.7.1.48)
   GTP(4-) + uridine -> GDP(3-) + H+ + UMP(2-)  (cytosol)
   Genes: KJY02518

39. dUTP nucleotidohydrolase (3.6.1.9|3.6.1.19|3.6.1.23)
   dUTP(4-) + H2O -> dUMP(2-) + H+ + diphosphate(3-)  (cytosol)
   Genes: KJX92076

40. 5.10-Methylenetetrahydrofolate:dUMP C-methyltransferase (2.1.1.45)
   dUMP(2-) + (6R)-5,10-methylenetetrahydrofolate(2-) -> dihydrofolate(2-) + dTMP(2-)  (cytosol)
   Genes: KJX93860

41. dTTP nucleotidohydrolase (3.6.1.5)
   dTTP(4-) + H2O -> dTDP(3-) + H+ + phosphate  (cytosol)
   Genes: KJX97824

42. CDP phosphohydrolase (3.6.1.5)
   CTP(4-) + H2O -> CDP(3-) + H+ + phosphate  (cytosol)
   Genes: KJX97824

43. UTP phosphohydrolase (3.6.1.5|3.6.1.39)
   H2O + UTP(4-) -> H+ + phosphate + UDP(3-)  (cytosol)
   Genes: KJX97824

44. UTP:L-glutamine amido-ligase (ADP-forming) (6.3.4.2)
   ATP(4-) + L-glutamine zwitterion + H2O + UTP(4-) -> ADP(3-) + CTP(4-) + L-glutamate + 2 H+ + phosphate  (cytosol)
   Genes: KJX96718

45. ATP:UDP phosphotransferase (2.7.4.6)
   ATP(4-) + UDP(3-) <-> ADP(3-) + UTP(4-)  (mitochondrion)
   Genes: KJX95170

46. uracil hydro-lyase (adding D-ribose 5-phosphate pseudouridine-5'-phosphate-forming) (4.2.1.70), EC 5.4.99.-, 5.4.99.25, 5.4.99.44, 5.4.99.45
   aldehydo-D-ribose 5-phosphate(2-) + uracil -> H2O + pseudouridine 5'-phosphate(2-)  (cytosol)
   Genes: KJX94955

47. HCO3-:L-glutamine amido-ligase (ADP-forming. carbamate-phosphorylating) (6.3.5.5)
   2 ATP(4-) + L-glutamine zwitterion + H2O + hydrogencarbonate -> 2 ADP(3-) + carbamoyl phosphate(2-) + L-glutamate + 2 H+ + phosphate  (cytosol)
   Genes: KJY01315

48. carbamoyl-phosphate:L-aspartate carbamoyltransferase (2.1.3.2)
   L-aspartate + carbamoyl phosphate(2-) -> N-carbamoyl-L-aspartate(2-) + H+ + phosphate  (cytosol)
   Genes: KJY01315

49. (S)-dihydroorotate amidohydrolase (3.5.2.3)
   N-carbamoyl-L-aspartate(2-) + H+ <-> (S)-dihydroorotate + H2O  (cytosol)
   Genes: KJY01747

50. (S)-dihydroorotate:quinone oxidoreductase (1.3.5.2)
   (S)-dihydroorotate [cytosol] + ubiquinone-6 [mitochondrion] -> orotate [cytosol] + ubiquinol-6 [mitochondrion]
   Genes: KJY01016

51. (S)-dihydroorotate:quinone oxidoreductase (1.3.98.1)
   (S)-dihydroorotate + fumarate(2-) -> orotate + succinate(2-)  (cytosol)
   Genes: KJY01016